# Two-component system - Corynebacterium auris
KEGG pathway caui02020
Organism: Corynebacterium auris (Prokaryotes > Bacteria > Actinomycetota > Corynebacterium)
Genes are placed on KEGG's reference pathway by orthology. The organism may not use every step.
Only part of this genome's gene assignments is listed here.
Class: Environmental Information Processing > Signal transduction

Interactions and regulation (reference wiring, genes placed by orthology)
Orthophosphate is linked to senX3 (relation type not given).
senX3 activates regX3 by phosphorylation.
regX3 induces expression of pstS1/pstS2 and senX3.
mprA induces expression of degQ.
mtrB activates mtrA by phosphorylation.
mtrA induces expression of dnaA.

Genes
fadI (CAURIS_07745): acetyl-CoA C-acetyltransferase [K00626; EC 2.3.1.9]
bktB (CAURIS_08585): acetyl-CoA C-acetyltransferase [K00626; EC 2.3.1.9]
pld (CAURIS_08545): alkaline phosphatase D [K01113; EC 3.1.3.1]
glnA1 (CAURIS_07840): glutamine synthetase [K01915; EC 6.3.1.2]
glnA2 (CAURIS_07900): glutamine synthetase [K01915; EC 6.3.1.2]
pstS1 (CAURIS_09235): phosphate transport system substrate-binding protein [K02040]
pstS2 (CAURIS_09630): phosphate transport system substrate-binding protein [K02040]
ctaA (CAURIS_05955): heme a synthase [K02259; EC 1.17.99.9]
dnaA (CAURIS_00005): chromosomal replication initiator protein [K02313]
glnK (CAURIS_07155): nitrogen regulatory protein P-II 1 [K04751]
mtrB (CAURIS_02835): two-component system, OmpR family, sensor histidine kinase MtrB [K07654; EC 2.7.13.3]
mprA (CAURIS_03510): two-component system, OmpR family, response regulator MprA [K07669]
mtrA (CAURIS_02830): two-component system, OmpR family, response regulator MtrA [K07670]
senX3 (CAURIS_01420): two-component system, OmpR family, sensor histidine kinase SenX3 [K07768; EC 2.7.13.3]
regX3 (CAURIS_01425): two-component system, OmpR family, response regulator RegX3 [K07776]
desK1 (CAURIS_00210): two-component system, NarL family, sensor histidine kinase DesK [K07778; EC 2.7.13.3]
degQ (CAURIS_03520): putative serine protease PepD [K08372; EC 3.4.21.-]
CAURIS_11025: FtsX-like permease family protein [K09813]
ytrE (CAURIS_11020): hemin transport system ATP-binding protein [K09814; EC 7.6.2.-]
crp (CAURIS_00940): CRP/FNR family transcriptional regulator, cyclic AMP receptor protein [K10914]
ptpA (CAURIS_07945): low molecular weight protein-tyrosine phosphatase [K25307; EC 3.1.3.48]
